Riboflavin biosynthesis in Bacteroides caccae CL03T12C61

Class: Cofactor biosynthesis. Proteins placed by automatic annotation (unreviewed entries).

Sub-pathway: 2-hydroxy-3-oxobutyl phosphate from D-ribulose 5-phosphate
Step 1 of 1: 3,4-dihydroxy-2-butanone-4-phosphate synthase (EC 4.1.99.12); GTP cyclohydrolase II (EC 3.5.4.25). Genes: ribBA (HMPREF1061_03961, I8URP7)
  D-ribulose 5-phosphate = (2S)-2-hydroxy-3-oxobutyl phosphate + formate + H(+) [RHEA:18457]
  GTP + 4 H2O = 2,5-diamino-6-hydroxy-4-(5-phosphoribosylamino)-pyrimidine + formate + 2 phosphate + 3 H(+) [RHEA:23704]

Sub-pathway: 5-amino-6-(D-ribitylamino)uracil from GTP
Step 2 of 4: diaminohydroxyphosphoribosylaminopyrimidine deaminase (EC 3.5.4.26); 5-amino-6-(5-phosphoribosylamino)uracil reductase (EC 1.1.1.193). Genes: HMPREF1061_03456 (I9PM60)
  2,5-diamino-6-hydroxy-4-(5-phosphoribosylamino)-pyrimidine + H2O + H(+) = 5-amino-6-(5-phospho-D-ribosylamino)uracil + NH4(+) [RHEA:21868]
  5-amino-6-(5-phospho-D-ribitylamino)uracil + NADP(+) = 5-amino-6-(5-phospho-D-ribosylamino)uracil + NADPH + H(+) [RHEA:17845]

Sub-pathway: riboflavin from 2-hydroxy-3-oxobutyl phosphate and 5-amino-6-(D-ribitylamino)uracil
Step 1 of 2: 6,7-dimethyl-8-ribityllumazine synthase (EC 2.5.1.78). Genes: ribH (HMPREF1061_00433, I9ERU0)
  (2S)-2-hydroxy-3-oxobutyl phosphate + 5-amino-6-(D-ribitylamino)uracil = 6,7-dimethyl-8-(1-D-ribityl)lumazine + phosphate + 2 H2O + H(+) [RHEA:26152]
